A KEGG organism pathway
Organism: Mesorhizobium maamorense (Prokaryotes > Bacteria > Alphaproteobacteria > Mesorhizobium)
Derived from the reference map by orthology, which does not show that the pathway is active here.
Only part of this genome's gene assignments is listed here.

[Genes]
- hutH (ACIU1A_04580): histidine ammonia-lyase [K01745; EC 4.3.1.3]
- hutH (ACIU1A_08365): histidine ammonia-lyase [K01745; EC 4.3.1.3]

Name of this pathway: Cornified envelope formation - Mesorhizobium maamorense
KEGG pathway meor04382
Class: Organismal Systems > Development and regeneration
